NAD(+) biosynthesis in Pseudodesulfovibrio cashew

Class: Cofactor biosynthesis. Proteins placed by automatic annotation (unreviewed entries).

Sub-pathway: iminoaspartate from L-aspartate (oxidase route)
Step 1 of 1: L-aspartate oxidase (EC 1.4.3.16). Genes: nadB (GM415_14245, A0A6I6JEH1), nadB (GM415_09630, A0A6I6JJS3)
  L-aspartate + O2 = iminosuccinate + H2O2 [RHEA:25876]

Sub-pathway: nicotinate D-ribonucleotide from quinolinate
Step 1 of 1: nicotinate-nucleotide diphosphorylase (carboxylating) (EC 2.4.2.19). Genes: nadC (GM415_14235, A0A6I6JM00)
  nicotinate beta-D-ribonucleotide + CO2 + diphosphate = quinolinate + 5-phospho-alpha-D-ribose 1-diphosphate + 2 H(+) [RHEA:12733]

Sub-pathway: deamido-NAD(+) from nicotinate D-ribonucleotide
Step 1 of 1: nicotinate-nucleotide adenylyltransferase (EC 2.7.7.18). Genes: nadD (GM415_16875, A0A6I6JFW7)
  nicotinate beta-D-ribonucleotide + ATP + H(+) = deamido-NAD(+) + diphosphate [RHEA:22860]

Sub-pathway: NAD(+) from deamido-NAD(+) (L-Gln route)
Step 1 of 1: NAD(+) synthase (glutamine-hydrolyzing) (EC 6.3.5.1). Genes: nadE (GM415_04050, A0A6I6JNX4)
  deamido-NAD(+) + L-glutamine + ATP + H2O = L-glutamate + AMP + diphosphate + NAD(+) + H(+) [RHEA:24384]

Not placed at a step:
Other members. Genes: nadA (GM415_14240, A0A6I6JU61)
